AMP biosynthesis via de novo pathway in Leifsonia naganoensis

Class: Purine metabolism. Proteins placed by automatic annotation (unreviewed entries).

Sub-pathway: AMP from IMP
Step 1 of 2: adenylosuccinate synthase (EC 6.3.4.4). Genes: purA (HNR14_002170, A0A853DS55)
  IMP + L-aspartate + GTP = N(6)-(1,2-dicarboxyethyl)-AMP + GDP + phosphate + 2 H(+) [RHEA:15753]
